Protoheme biosynthesis in Streptococcus sanguinis SK36

Class: Porphyrin-containing compound metabolism. Proteins placed by automatic annotation (unreviewed entries).

Member: coproporphyrin ferrochelatase (EC 4.99.1.9). Genes: hemH (SSA_1321, A3CNG5)
  Fe-coproporphyrin III + 2 H(+) = coproporphyrin III + Fe(2+) [RHEA:49572]
